MapMan bin: Protein translocation > nucleus > nucleocytoplasmic transport > nuclear pore complex (NPC) > nuclear basket > nucleoporin (NUP50)
Species: Amborella trichopoda
Database: MapMan bin assignment (PLAZA 5.0)
Identifier: 23.5.1.1.5.1
Parent bin: Protein translocation > nucleus > nucleocytoplasmic transport > nuclear pore complex (NPC) > nuclear basket

Genes assigned to this bin (1):
- ATR1120G115
